Organism: Tripterygium wilfordii
Source: MapMan bin assignment (PLAZA 5.0)

Genes assigned to this bin (1):
- TWI75G0049

MapMan bin: Amino acid metabolism > degradation > branched-chain amino acid > isovaleryl-CoA-dehydrogenase (IVDH)
Identifier: 4.2.7.3
Parent bin: Amino acid metabolism > degradation > branched-chain amino acid
